MapMan bin: External stimuli response > symbiont > common symbiotic signalling pathway (CSSP) > calcium cation channel (DMI1/Pollux/Castor)
Species: Chenopodium quinoa
Database: MapMan bin assignment (MapMan store resource 546)
Identifier: 26.10.1.4
Parent bin: External stimuli response > symbiont > common symbiotic signalling pathway (CSSP)

Genes assigned to this bin (2):
- aur62000438-ra
- aur62006783-ra
